Organism: Chitinophaga skermanii. Proteins placed by automatic annotation (unreviewed entries).

Sub-pathway: L-threonine from L-aspartate
Step 1 of 5: aspartate kinase (EC 2.7.2.4). Genes: LX64_02019 (A0A327QRK2), LX64_00619 (A0A327R4Y2)
  L-aspartate + ATP = 4-phospho-L-aspartate + ADP [RHEA:23776]
Step 1 of 5: aspartate kinase (EC 2.7.2.4); homoserine dehydrogenase (EC 1.1.1.3). Genes: LX64_02002 (A0A327QTA0)
  L-aspartate + ATP = 4-phospho-L-aspartate + ADP [RHEA:23776]
  L-homoserine + NAD(+) = L-aspartate 4-semialdehyde + NADH + H(+) [RHEA:15757]
  L-homoserine + NADP(+) = L-aspartate 4-semialdehyde + NADPH + H(+) [RHEA:15761]
Step 2 of 5: aspartate-semialdehyde dehydrogenase (EC 1.2.1.11). Genes: asd (LX64_03908, A0A327QB86)
  L-aspartate 4-semialdehyde + phosphate + NADP(+) = 4-phospho-L-aspartate + NADPH + H(+) [RHEA:24284]
Step 3 of 5: homoserine dehydrogenase (EC 1.1.1.3). Genes: LX64_03533 (A0A327QGQ5)
  L-homoserine + NADP(+) = L-aspartate 4-semialdehyde + NADPH + H(+) [RHEA:15761]
Step 4 of 5: homoserine kinase (EC 2.7.1.39). Genes: thrB (LX64_02001, A0A327QTZ2)
  L-homoserine + ATP = O-phospho-L-homoserine + ADP + H(+) [RHEA:13985]
Step 5 of 5: threonine synthase (EC 4.2.3.1). Genes: LX64_02000 (A0A327QT50)
  O-phospho-L-homoserine + H2O = L-threonine + phosphate [RHEA:10840]

Pathway: L-threonine biosynthesis (amino-acid biosynthesis) in Chitinophaga skermanii.
